Target: Erbb3
Organism: Mus musculus (translated from human by orthology)
Identifier: Q61526
Protein name: Receptor tyrosine-protein kinase erbB-3

Regulation collected from pathway and interaction resources:
- Erbb2 (Receptor tyrosine-protein kinase erbB-2) activates Erbb3 [BioGRID, Cellinker, HINT, HPRD, IntAct, Lit-BM-17, NetworKIN, PhosphoPoint, REACH, RLIMS-P, SIGNOR, SPIKE, SignaLink3, Sparser, Wang; PMID 15504738, 30898150, 10572067, 16843263, 17148612, 17426253, 19411071, 20227043, 21075308, 21203579, 21278786, 22733765, 23866081, 25315821, 25326665, 31862538, 34759323, 7592681, 8665853, 8816440, 10799311, 11173924, 7538656, 22806884, 23436906, 23680147, 23688700, 24557338, 25241761, 17570479, 19060928, 9130710, 17003495, 27531070, 29066975, 31752936, 12648465, 23912457, 17145710, 23331499]
- Nrg1 activates Erbb3 [BEL-Large-Corpus, BioGRID, CellChatDB, CellPhoneDB, CellTalkDB, DIP, DLRP, Fantom5, Guide2Pharma, HINT, HPMR, HPRD, ICELLNET, IntAct, KEGG, Lit-BM-17, REACH, Ramilowski2015, SIGNOR, SPIKE, STRING, SignaLink3, Wang, cellsignal.com, connectomeDB2020, iTALK, scConnect; PMID 7592681, 7514177, 17697999, 10913256, 10970856, 11389077, 11555649, 30523157, 33961781, 34759323, 37398436, 9168115, 8702572, 9565587, 10214951, 16843264, 26148232, 7477375, 16189514, 23331499, 9275162]
- Egfr (Epidermal growth factor receptor) activates Erbb3 [BioGRID, Cui2007, HINT, HPRD, IntAct, Li2012, Lit-BM-17, PhosphoPoint, SIGNOR, SPIKE, Wang, iPTMnet; PMID 10527633, 27756321, 10572067, 17148612, 21278786, 22439932, 23866081, 24189400, 25315821, 25468994, 31862538, 23436906, 35512704, 18803307, 7929151, 12648464, 17145710]
- Pa2g4 (Proliferation-associated protein 2G4) acts on Erbb3 [BioGRID, Cellinker, HINT, HPRD, Lit-BM-17, SPIKE; PMID 11325528, 11708806, 31362984, 10682683, 15583694, 19037095, 16189514]
- Fos (Protein c-Fos) acts on Erbb3 [ACSN; PMID 11274345, 12738796, 16393692, 17439715, 18039929, 8545107]
- Grb7 (Growth factor receptor-bound protein 7) acts on Erbb3 [BioGRID, Cellinker, DOMINO, HINT, HPRD, IntAct, Lit-BM-17, SPIKE; PMID 9516479, 11809769, 16273093, 22973453, 24189400, 16189514]
- Nrg2 activates Erbb3 [CellChatDB, CellPhoneDB, CellTalkDB, Fantom5, Guide2Pharma, HINT, HPMR, HPRD, ICELLNET, KEGG, Ramilowski2015, SIGNOR, STRING, SignaLink3, Wang, cellsignal.com, connectomeDB2020, iTALK, scConnect; PMID 9168115, 15358134, 9168114, 917, 7514177, 23331499]
- Mapk14 (Mitogen-activated protein kinase 14) activates Erbb3 [ACSN, Wang; PMID 11274345, 12738796, 15187187, 18039929]
- Rnf41 (E3 ubiquitin-protein ligase NRDP1) inhibits Erbb3 [BioGRID, HINT, HPRD, SIGNOR, Wang; PMID 17384230, 27353365, 11867753, 12411582]
- Csk (Tyrosine-protein kinase CSK) acts on Erbb3 [ACSN, DOMINO, PhosphoPoint, SPIKE; PMID 18829532, 9819392, 16729043]
- Ereg (Proepiregulin) activates Erbb3 [CellCall, CellTalkDB, Fantom5, SIGNOR, STRING, iTALK; PMID 32196115, 16829981, 22891299]
- Hrg activates Erbb3 [CellTalkDB, KEGG, REACH; PMID 10995872, 24036211, 26148232]
- Ptk6 (Protein-tyrosine kinase 6) acts on Erbb3 [BioGRID, DOMINO, HINT, HPRD, Lit-BM-17, PhosphoPoint, SPIKE; PMID 11114724, 16273093, 22973453]
- Abl1 (Tyrosine-protein kinase ABL1) acts on Erbb3 [DOMINO, HINT, PhosphoPoint, SPIKE; PMID 16273093, 22973453]
- Abl2 acts on Erbb3 [DOMINO, HINT, PhosphoPoint, SPIKE; PMID 16273093, 22973453]
- Ar (Androgen receptor) activates Erbb3 [SignaLink3; PMID 15542423, 23331499]
- Btc (Probetacellulin) acts on Erbb3 [CellPhoneDB, CellTalkDB, DLRP, ICELLNET, Ramilowski2015, cellsignal.com, connectomeDB2020, iTALK; PMID 9312020, 30249613]
- Cbl (E3 ubiquitin-protein ligase CBL) inhibits Erbb3 [ACSN, Wang; PMID 10514377, 17635922]
- Cblb (E3 ubiquitin-protein ligase CBL-B) inhibits Erbb3 [ACSN, Wang; PMID 10514377, 17635922]
- Cblc (E3 ubiquitin-protein ligase CBL-C) inhibits Erbb3 [ACSN, Wang; PMID 10514377, 17635922]
- Fer (Tyrosine-protein kinase Fer) acts on Erbb3 [DOMINO, HINT, PhosphoPoint, SPIKE; PMID 16273093, 22973453]
- Hck (Tyrosine-protein kinase HCK) acts on Erbb3 [DOMINO, HINT, PhosphoPoint, SPIKE; PMID 16273093, 22973453]
- Lrig1 (Leucine-rich repeats and immunoglobulin-like domains protein 1) activates (majority of sources) or inhibits Erbb3 [SIGNOR, SignaLink3; PMID 16123311, 23331499]
- Ptk2 (Focal adhesion kinase 1) acts on Erbb3 [HPRD, PhosphoPoint, SPIKE; PMID 11807823, 16189514]
- Ptpn11 (Tyrosine-protein phosphatase non-receptor type 11) inhibits Erbb3 [HINT, Wang; PMID 22973453, 28065597]
- Rasa4 (Ras GTPase-activating protein 4) acts on Erbb3 [ACSN, HPRD, SPIKE; PMID 16488589, 16169070]
- Ror1 (Inactive tyrosine-protein kinase transmembrane receptor ROR1) activates Erbb3 [REACH, RLIMS-P, SIGNOR, Sparser, iPTMnet; PMID 28114269, 22439932]
- Ube2d1 (Ubiquitin-conjugating enzyme E2 D1) activates Erbb3 [ACSN, Wang; PMID 10514377, 17635922]
- Areg (Amphiregulin) acts on Erbb3 [CellCall, CellTalkDB, EMBRACE, Fantom5, Ramilowski2015, STRING, connectomeDB2020, iTALK; PMID 8702723]
- Cadm1 (Cell adhesion molecule 1) acts on Erbb3 [Cellinker; PMID 19561085]
- Cadm4 (Cell adhesion molecule 4) acts on Erbb3 [Cellinker; PMID 23611113]
- Cdh1 acts on Erbb3 [CellTalkDB, Fantom5, STRING, iTALK; PMID 32196115]
- Cdk5 (Cyclin-dependent kinase 5) activates Erbb3 [HPRD, PhosphoPoint, PhosphoSite, SIGNOR, iPTMnet; PMID 12824184]
- Egf (Pro-epidermal growth factor) acts on Erbb3 [CellCall, CellTalkDB, Cellinker, EMBRACE, Fantom5, HPRD, ICELLNET, Ramilowski2015, STRING, connectomeDB2020, iTALK; PMID 12093292]
- Epn1 (Epsin-1) acts on Erbb3 [Cellinker, Wang; PMID 26975582]
- Fgfr1 (Fibroblast growth factor receptor 1) acts on Erbb3 [DOMINO, PhosphoPoint, SPIKE; PMID 16273093]
- Ifnar1 (Interferon alpha/beta receptor 1) acts on Erbb3 [Cellinker; PMID 14647451]
- Ifnar2 (Interferon alpha/beta receptor 2) acts on Erbb3 [Cellinker; PMID 14647452]
- Il6st (Interleukin-6 receptor subunit beta) acts on Erbb3 [Cellinker, HPRD; PMID 11821958]
- Itga6 (Integrin alpha-6) acts on Erbb3 [Cellinker; PMID 20695903]
- Itgb4 acts on Erbb3 [Cellinker; PMID 20695903]
- L1cam acts on Erbb3 [CellTalkDB, Fantom5, ICELLNET, Ramilowski2015, STRING, connectomeDB2020, iTALK; PMID 22815787]
- Met activates Erbb3 [Cellinker, KEGG; PMID 28536399]
- Nedd4 (E3 ubiquitin-protein ligase NEDD4) inhibits Erbb3 [BioGRID, Wang; PMID 27793840]
- Nrg3 (Pro-neuregulin-3, membrane-bound isoform) acts on Erbb3 [CellTalkDB, cellsignal.com; PMID 9772300]
- S100a4 (Protein S100-A4) acts on Erbb3 [Cellinker; PMID 30083275]
- Tgfa (Protransforming growth factor alpha) acts on Erbb3 [CellCall, CellTalkDB, EMBRACE, Fantom5, STRING, iTALK; PMID 32196115]
- Signalling regulators without a cited paper, each activates Erbb3: Esr2, Gdf15, Prkaca [Wang]; Glyr1, Slc48a1 [KEGG]
- Signalling regulators without a cited paper, each inhibits Erbb3: Itch, Mdm2, Nedd4l, Smurf1, Smurf2, Sparc, Traf6, Wwp1 [Wang]
- Ar (Androgen receptor) induces transcription of Erbb3 [ExTRI, IntAct, TRRUST, DoRothEA confidence A; PMID 20587519, 21741601]
- Tfap2c (Transcription factor AP-2 gamma) induces transcription of Erbb3 [ARACNe-GTEx, ENCODE-distal, ExTRI, GEREDB, GOA, PAZAR, DoRothEA confidence D; PMID 11278550, 11859873]
- Foxp3 (Forkhead box protein P3) regulates transcription of Erbb3 [HTRIdb; PMID 20554955]
- Hif1a (Hypoxia-inducible factor 1-alpha) regulates transcription of Erbb3 [HTRIdb; PMID 19828020]
- Twist1 (Twist-related protein 1) represses transcription of Erbb3 [TRRUST, DoRothEA confidence D; PMID 19051271]
- Twist2 represses transcription of Erbb3 [SIGNOR, TRRUST, DoRothEA confidence D; PMID 19051271]
- Ybx1 (Y-box-binding protein 1) induces transcription of Erbb3 [TRRUST, DoRothEA confidence D; PMID 19648825]
- Transcription factors without a cited paper, each regulates transcription of Erbb3: Foxa1 [ARACNe-GTEx, ENCODE-distal, IntAct, PAZAR, DoRothEA confidence A]
- Phosphorylation at Thr871 by Cdk5 [SIGNOR; PMID 12824184]
- Phosphorylation at Ser1120 by Cdk5 [PhosphoSite, SIGNOR; PMID 12824184]
- Phosphorylation at Tyr1273 by Egfr [SIGNOR; PMID 7929151]
- Phosphorylation at Tyr1286 by Egfr [SIGNOR; PMID 7929151]
- Binding partners, no direction known: Erbb3 [DIP, HINT, HPRD, Lit-BM-17; PMID 20007378, 12154198, 20351256, 21575594, 25315821, 26460020, 34196609, 8665853, 8816440, 23436906, 24189400]